Organism: Shewanella benthica KT99. Proteins placed by automatic annotation (unreviewed entries).

Member: D-alanine--D-alanine ligase (EC 6.3.2.4). Genes: ddl (KT99_11243, A9DBX4)
  2 D-alanine + ATP = D-alanyl-D-alanine + ADP + phosphate + H(+) [RHEA:11224]
Member: UDP-N-acetylmuramate dehydrogenase (EC 1.3.1.98). Genes: murB (KT99_00333, A9DND0)
  UDP-N-acetyl-alpha-D-muramate + NADP(+) = UDP-N-acetyl-3-O-(1-carboxyvinyl)-alpha-D-glucosamine + NADPH + H(+) [RHEA:12248]
Member: UDP-N-acetylmuramoyl-L-alanine--D-glutamate ligase (EC 6.3.2.9). Genes: murD (KT99_18115, A9EL42)
  UDP-N-acetyl-alpha-D-muramoyl-L-alanine + D-glutamate + ATP = UDP-N-acetyl-alpha-D-muramoyl-L-alanyl-D-glutamate + ADP + phosphate + H(+) [RHEA:16429]
Member: UDP-N-acetylglucosamine 1-carboxyvinyltransferase (EC 2.5.1.7). Genes: murA (KT99_08463, A9D115)
  phosphoenolpyruvate + UDP-N-acetyl-alpha-D-glucosamine = UDP-N-acetyl-3-O-(1-carboxyvinyl)-alpha-D-glucosamine + phosphate [RHEA:18681]
Member: UDP-N-acetylmuramate--L-alanine ligase (EC 6.3.2.8). Genes: murC (KT99_18130, A9EL51)
  UDP-N-acetyl-alpha-D-muramate + L-alanine + ATP = UDP-N-acetyl-alpha-D-muramoyl-L-alanine + ADP + phosphate + H(+) [RHEA:23372]
Member: peptidoglycan glycosyltransferase (EC 2.4.99.28). Genes: KT99_09254 (A9DCL1), mrdB (KT99_20968, A9DKK0), KT99_07279 (A9EJH9), ftsW (KT99_18120, A9EL43)
  [GlcNAc-(1->4)-Mur2Ac(oyl-L-Ala-gamma-D-Glu-L-Lys-D-Ala-D-Ala)](n)-di-trans,octa-cis-undecaprenyl diphosphate + beta-D-GlcNAc-(1->4)-Mur2Ac(oyl-L-Ala-gamma-D-Glu-L-Lys-D-Ala-D-Ala)-di-trans,octa-cis-undecaprenyl diphosphate = [GlcNAc-(1->4)-Mur2Ac(oyl-L-Ala-gamma-D-Glu-L-Lys-D-Ala-D-Ala)](n+1)-di-trans,octa-cis-undecaprenyl diphosphate + di-trans,octa-cis-undecaprenyl diphosphate + H(+) [RHEA:23708]
Member: UDP-N-acetylmuramoyl-tripeptide--D-alanyl-D-alanine ligase (EC 6.3.2.10). Genes: murF (KT99_18105, A9EL35)
  D-alanyl-D-alanine + UDP-N-acetyl-alpha-D-muramoyl-L-alanyl-gamma-D-glutamyl-meso-2,6-diaminopimelate + ATP = UDP-N-acetyl-alpha-D-muramoyl-L-alanyl-gamma-D-glutamyl-meso-2,6-diaminopimeloyl-D-alanyl-D-alanine + ADP + phosphate + H(+) [RHEA:28374]
Member: phospho-N-acetylmuramoyl-pentapeptide-transferase (EC 2.7.8.13). Genes: mraY (KT99_18110, A9EL38)
  UDP-N-acetyl-alpha-D-muramoyl-L-alanyl-gamma-D-glutamyl-meso-2,6-diaminopimeloyl-D-alanyl-D-alanine + di-trans,octa-cis-undecaprenyl phosphate = di-trans,octa-cis-undecaprenyl diphospho-N-acetyl-alpha-D-muramoyl-L-alanyl-D-glutamyl-meso-2,6-diaminopimeloyl-D-alanyl-D-alanine + UMP [RHEA:28386]
Member: undecaprenyldiphospho-muramoylpentapeptide beta-N-acetylglucosaminyltransferase (EC 2.4.1.227). Genes: murG (KT99_18125, A9EL47)
  di-trans,octa-cis-undecaprenyl diphospho-N-acetyl-alpha-D-muramoyl-L-alanyl-D-glutamyl-meso-2,6-diaminopimeloyl-D-alanyl-D-alanine + UDP-N-acetyl-alpha-D-glucosamine = di-trans,octa-cis-undecaprenyl diphospho-[N-acetyl-alpha-D-glucosaminyl-(1->4)]-N-acetyl-alpha-D-muramoyl-L-alanyl-D-glutamyl-meso-2,6-diaminopimeloyl-D-alanyl-D-alanine + UDP + H(+) [RHEA:31227]
Other members. Genes: murJ (KT99_03814, A9DAU1), KT99_20953 (A9DKI8), mrdA (KT99_20973, A9DKK5), KT99_11874 (A9DMK3), KT99_14104 (A9EI31), KT99_01257 (A9EIW7), KT99_12214 (A9EKB7), ftsI (KT99_18095, A9EL30), murE (KT99_18100, A9EL32)

Pathway: peptidoglycan biosynthesis (cell wall biogenesis) in Shewanella benthica KT99.
